Organism: Mycobacterium aquaticum. Proteins placed by automatic annotation (unreviewed entries).

Sub-pathway: L-valine from pyruvate
Step 1 of 4: acetolactate synthase (EC 2.2.1.6). Genes: BST13_34865 (A0A1X0A0H9), BST13_32265 (A0A1X0A7F4), BST13_23430 (A0A1X0AQ28), BST13_20110 (A0A1X0ATL2), BST13_14740 (A0A1X0AZ20), BST13_07320 (A0A1X0B5M8), BST13_07315 (A0A1X0B5T4), BST13_08875 (A0A1X0B5Y2), BST13_05970 (A0A1X0B739), BST13_05995 (A0A1X0B7F4), BST13_04740 (A0A1X0B8K9), BST13_05150 (A0A1X0B9I5), BST13_00260 (A0A1X0BCC9), BST13_01610 (A0A1X0BCJ9)
  2 pyruvate + H(+) = (2S)-2-acetolactate + CO2 [RHEA:25249]
Step 2 of 4: ketol-acid reductoisomerase (NADP(+)) (EC 1.1.1.86); ketol-acid reductoisomerase [NAD(P)(+)] (EC 1.1.1.383). Genes: ilvC (BST13_07325, A0A1X0B605)
  (2R)-2,3-dihydroxy-3-methylbutanoate + NADP(+) = (2S)-2-acetolactate + NADPH + H(+) [RHEA:22068]
  (2R,3R)-2,3-dihydroxy-3-methylpentanoate + NADP(+) = (S)-2-ethyl-2-hydroxy-3-oxobutanoate + NADPH + H(+) [RHEA:13493]
Step 3 of 4: dihydroxy-acid dehydratase (EC 4.2.1.9). Genes: ilvD (BST13_24975, A0A1X0AP16), ilvD (BST13_25245, A0A1X0AP46)
  (2R,3R)-2,3-dihydroxy-3-methylpentanoate = (S)-3-methyl-2-oxopentanoate + H2O [RHEA:27694]
  (2R)-2,3-dihydroxy-3-methylbutanoate = 3-methyl-2-oxobutanoate + H2O [RHEA:24809]
Step 4 of 4: branched-chain-amino-acid transaminase (EC 2.6.1.42). Genes: BST13_37465 (A0A1W9ZUZ5), BST13_14240 (A0A1X0B078)
  L-isoleucine + 2-oxoglutarate = (S)-3-methyl-2-oxopentanoate + L-glutamate [RHEA:24801]
  L-leucine + 2-oxoglutarate = 4-methyl-2-oxopentanoate + L-glutamate [RHEA:18321]
  L-valine + 2-oxoglutarate = 3-methyl-2-oxobutanoate + L-glutamate [RHEA:24813]

Pathway: L-valine biosynthesis (amino-acid biosynthesis) in Mycobacterium aquaticum.
